# Other glycan degradation - Monodelphis domestica (gray short-tailed opossum)
KEGG pathway mdo00511
Organism: Monodelphis domestica (gray short-tailed opossum) (Eukaryotes > Animals > Mammals > Didelphimorphia)
Genes are placed on KEGG's reference pathway by orthology. The organism may not use every step.
Class: Metabolism > Glycan biosynthesis and metabolism

Genes
* NEU1 (100025319): neuraminidase 1 [K01186; EC 3.2.1.18]
* NEU3 (100012630): neuraminidase 3 [K12357; EC 3.2.1.18]
* NEU2 (100021389): neuraminidase 2 [K12357; EC 3.2.1.18]
* NEU4 (103106800): neuraminidase 4 [K12357; EC 3.2.1.18]
* GLB1 (100028615): galactosidase beta 1 [K12309; EC 3.2.1.23]
* HEXB (100013886): hexosaminidase subunit beta [K12373; EC 3.2.1.52]
* HEXA (100017560): hexosaminidase subunit alpha [K12373; EC 3.2.1.52]
* HEXD (100022604): hexosaminidase [K14459; EC 3.2.1.52]
* 103103546: hexosaminidase D-like [K14459; EC 3.2.1.52]
* MAN2C1 (100030390): mannosidase alpha class 2C member 1 [K01191; EC 3.2.1.24]
* MAN2B1 (100010377): mannosidase alpha class 2B member 1 [K12311; EC 3.2.1.24]
* MAN2B2 (100019089): mannosidase alpha class 2B member 2 [K12312; EC 3.2.1.24]
* MANBA (100014402): mannosidase beta [K01192; EC 3.2.1.25]
* ENGASE (100030963): endo-beta-N-acetylglucosaminidase [K01227; EC 3.2.1.96]
* FUCA1 (100010723): tissue alpha-L-fucosidase [K01206; EC 3.2.1.51]
* FUCA2 (100031799): fucosidase, alpha-L- 2, plasma [K01206; EC 3.2.1.51]
* 100010923: tissue alpha-L-fucosidase-like [K01206; EC 3.2.1.51]
* AGA (100017534): aspartylglucosaminidase [K01444; EC 3.5.1.26]
* 103099919: N(4)-(Beta-N-acetylglucosaminyl)-L-asparaginase-like [K01444; EC 3.5.1.26]
* GBA1 (100022104): glucosylceramidase beta [K01201; EC 3.2.1.45]
* GBA2 (100028038): glucosylceramidase beta 2 [K17108; EC 3.2.1.45]
